CDP-diacylglycerol biosynthesis in Amygdalobacter nucleatus

Class: Phospholipid metabolism. Proteins placed by automatic annotation (unreviewed entries).

Sub-pathway: CDP-diacylglycerol from sn-glycerol 3-phosphate
Step 3 of 3: phosphatidate cytidylyltransferase (EC 2.7.7.41). Genes: HMPREF1872_00909 (A0A133YA69)
  a 1,2-diacyl-sn-glycero-3-phosphate + CTP + H(+) = a CDP-1,2-diacyl-sn-glycerol + diphosphate [RHEA:16229]
